Disease: Karak Syndrome
Species: Mus musculus
Database: Rat Genome Database disease ontology annotations
Identifier: DOID:9004320
Parent terms: is a syndrome; is a neuroaxonal dystrophy
Evidence codes: ISO sequence orthology

Genes annotated directly (1):
- Pla2g6 (phospholipase A2, group VI): ISO from ClinVar PMID:16783378
